Secondary metabolism > terpenoids
Glycine max, MapMan bin assignment (PLAZA 5.0)

Identifier: 9.1
Parent bin: Secondary metabolism
Child terms with annotated genes: Secondary metabolism > terpenoids > mevalonate pathway (24); Secondary metabolism > terpenoids > methylerythritol phosphate (MEP) pathway (25); Secondary metabolism > terpenoids > isoprenyl diphosphate biosynthesis (7); Secondary metabolism > terpenoids > terpene biosynthesis (34); Secondary metabolism > terpenoids > cycloartenol biosynthesis (15); Secondary metabolism > terpenoids > carotenoid biosynthesis (47)

Secondary metabolism > terpenoids > mevalonate pathway (24):
LOC100785593 LOC100790033 LOC100786956 LOC100811237 LOC100818443 LOC100777317 LOC100789313 LOC100784330 LOC100777679 LOC100788028 LOC100780554 LOC100780213 Glyma.07G268550 LOC100779932 LOC100804647 LOC100783078 LOC100810373 LOC100815480 LOC100776777 LOC100820343 LOC100794889 LOC100782595 LOC100810739 LOC100800990

Secondary metabolism > terpenoids > methylerythritol phosphate (MEP) pathway (25):
DXR1, DXR2, DXS1, Glyma.17G002400, LOC100101869, LOC100306378, LOC100776569, LOC100778495, LOC100779074, LOC100779531, LOC100784845, LOC100786607, LOC100787937, LOC100789279, LOC100793268, LOC100798930, LOC100799481, LOC100799983, LOC100801743, LOC100805941, LOC100812541, LOC100814637, LOC100818067, LOC100819373, LOC100819481

Secondary metabolism > terpenoids > isoprenyl diphosphate biosynthesis (7):
LOC100782137, LOC100798663, LOC100785539, LOC100788186, LOC100778289, LOC100802347, LOC100782362

Secondary metabolism > terpenoids > terpene biosynthesis (34):
AMS1, LOC100810400, Glyma.13G183600, Glyma.15G263332, TPS5, LOC100781065, Glyma.13G304700, Glyma.15G223600, LOC100809670, TPS14, TPS15, TPS13, Glyma.12G102000, LOC100797878, LOC100778398, TPS11, NES, Glyma.12G179450, TPS10, TPS8, LOC100784662, TPS3, TPS16, LOC548054, TPS21,
TPS4, TPS23, TPS19, LOC100792453, Glyma.03G121500, DW1, LOC100794151, TPS20, LOC100802427

Secondary metabolism > terpenoids > cycloartenol biosynthesis (15):
- LOC100808856 (squalene monooxygenase SE1)
- LOC547940 (squalene synthase)
- LOC100784662 (cycloartenol synthase)
- Glyma.04G048300
- LOC100796946 (squalene monooxygenase SE1)
- Glyma.04G048500
- LOC100795027 (squalene monooxygenase SE1)
- LOC100775983 (squalene synthase 2)
- LOC548054 (cycloartenol synthase)
- LOC100820031 (squalene monooxygenase SE1)
- LOC100804406 (squalene monooxygenase SE1)
- LOC100795522 (squalene monooxygenase SE1)
- Glyma.04G048200
- LOC100810547 (squalene epoxidase 3)
- LOC100800329 (squalene monooxygenase SE1)

Secondary metabolism > terpenoids > carotenoid biosynthesis (47):
CYP97C10, LOC100783830, LOC100803324, LOC100776502, LOC100795360, LOC100811616, LOC100816122, LOC100817738, LOC100127420, LOC113001478, LOC100789210, LOC100816085, LOC100793910, LOC100815734, LOC100810895, CYP97B2, BCH2, ZEP, PDS1, LOC100807453, LOC100806791, BCH4, LOC100778118, LOC100776503, LOC100305914,
LOC100791400, LOC100820507, LOC100306249, LOC100790686, LOC100782394, LOC100817119, LOC100777875, LOC100817207, LOC100820171, BCH5, LOC100798275, Glyma.08G365700, LOC100776690, BCH3, Glyma.08G105250, Glyma.01G186202, LOC100780932, LOC100797221, LOC100788180, LOC100778602, LOC100786911, LOC100811518
